# Cell wall organisation > cellulose > cellulose synthase complex (CSC) > CSC trafficking

Organism: Sorghum bicolor
Source: MapMan bin assignment (PLAZA 5.0)

Cell wall organisation > cellulose > cellulose synthase complex (CSC) > CSC trafficking > regulatory protein (SHOU4) (2):
- LOC110437077 (uncharacterized membrane protein At1g16860-like)
- LOC8072303 (uncharacterized membrane protein At1g16860)

Cell wall organisation > cellulose > cellulose synthase complex (CSC) > CSC trafficking > regulatory protein (PATROL1) (1):
LOC8077924

Identifier: 21.1.1.3
Parent bin: Cell wall organisation > cellulose > cellulose synthase complex (CSC)
Child terms with annotated genes: Cell wall organisation > cellulose > cellulose synthase complex (CSC) > CSC trafficking > regulatory protein (SHOU4) (2); Cell wall organisation > cellulose > cellulose synthase complex (CSC) > CSC trafficking > regulatory protein (PATROL1) (1)
